Tetrahydrofolylpolyglutamate biosynthesis in Aspergillus novoparasiticus

Class: Cofactor biosynthesis. Proteins placed by automatic annotation (unreviewed entries).

Member: tetrahydrofolate synthase (EC 6.3.2.17). Genes: BDV33DRAFT_177058 (A0A5N6EJF4), BDV33DRAFT_189088 (A0A5N6F043), BDV33DRAFT_165039 (A0A5N6F7B7)
  (6S)-5,6,7,8-tetrahydrofolyl-(gamma-L-Glu)(n) + L-glutamate + ATP = (6S)-5,6,7,8-tetrahydrofolyl-(gamma-L-Glu)(n+1) + ADP + phosphate + H(+) [RHEA:10580]
Member: UDP-N-acetylmuramate--L-alanine ligase (EC 6.3.2.8). Genes: BDV33DRAFT_207242 (A0A5N6EIA3)
  UDP-N-acetyl-alpha-D-muramate + L-alanine + ATP = UDP-N-acetyl-alpha-D-muramoyl-L-alanine + ADP + phosphate + H(+) [RHEA:23372]
Member: dihydrofolate synthase (EC 6.3.2.12). Genes: BDV33DRAFT_178132 (A0A5N6EKB2)
  7,8-dihydropteroate + L-glutamate + ATP = 7,8-dihydrofolate + ADP + phosphate + H(+) [RHEA:23584]
